Cytoskeleton organisation > microtubular network > Kinesin microtubule-based motor protein activities > motor protein (Kinesin-7)
Beta vulgaris, MapMan bin assignment (PLAZA 5.0)

Identifier: 20.1.3.6
Parent bin: Cytoskeleton organisation > microtubular network > Kinesin microtubule-based motor protein activities

Genes assigned to this bin (10):
EL10Ac8g18967, EL10Ac3g07197, EL10Ac1g02353, EL10As8g23844, EL10Ac9g21667, EL10Ac3g06877, EL10Ac3g06875, EL10Ac1g01039, EL10Ac9g21637, EL10Ac1g00551
